Organism: Sparus aurata. Proteins placed by automatic annotation (unreviewed entries).

Sub-pathway: XMP from IMP
Step 1 of 1: IMP dehydrogenase (EC 1.1.1.205). Genes: IMPDH (A0A671VM18), impdh1a (A0A671Y831), LOC115585425 (A0A671YU47)
  IMP + NAD(+) + H2O = XMP + NADH + H(+) [RHEA:11708]

Pathway: XMP biosynthesis via de novo pathway (purine metabolism) in Sparus aurata.
